A KEGG organism pathway
Organism: Oncorhynchus mykiss (rainbow trout) (Eukaryotes > Animals > Fishes > other Teleostei)
The steps and any description are KEGG's general ones. This genome's genes are matched to them by orthology.

Reactions:
* Thiamin monophosphate => Thiamine. Thiamin monophosphate + H2O <=> Thiamine + Orthophosphate (R02135, EC 3.1.3.1, 3.1.3.2). Catalysed by alkaline phosphatase: 110494447, 110494449, alp3 (110507152), alpi.1 (110525842), 110527998, alpi.2 (110528208); low molecular weight phosphotyrosine protein phosphatase: acp1 (110522412).
* Thiamine => Thiamin diphosphate. ATP + Thiamine <=> AMP + Thiamin diphosphate (R00619, EC 2.7.6.2). Catalysed by thiamine pyrophosphokinase: tpk1 (101268974).
* Thiamin diphosphate => Thiamin monophosphate. Thiamin diphosphate + H2O <=> Thiamin monophosphate + Orthophosphate (R00615, EC 3.6.1.15). Catalysed by nucleoside-triphosphatase: ntpcr (110491231).
* Thiamin triphosphate => Thiamin diphosphate. Thiamin triphosphate + H2O <=> Thiamin diphosphate + Orthophosphate (R00618, EC 3.6.1.28). Catalysed by thiamine-triphosphatase: thtpa (110489772).
* Thiamin diphosphate => Thiamin triphosphate. Thiamin diphosphate + ADP <=> Thiamin triphosphate + AMP (R11319, EC 2.7.4.3). Catalysed by adenylate kinase: 110489317, 110496156, ak7b (110497648), ak5 (110508258), 110509821, 110521798, 110523607, ak4 (110524727), ak8 (110526087), ak7a (110529318).
* [Enzyme]-cysteine + L-Cysteine => [Enzyme]-S-sulfanylcysteine. [Enzyme]-cysteine + L-Cysteine <=> [Enzyme]-S-sulfanylcysteine + L-Alanine (R07460, EC 2.8.1.7). Catalysed by cysteine desulfurase: nfs1 (110527661).

This pathway is Thiamine metabolism - Oncorhynchus mykiss (rainbow trout).
KEGG pathway omy00730
Class: Metabolism > Metabolism of cofactors and vitamins
